MapMan bin: Lipid metabolism > lipid degradation > phospholipase activities > phospholipase A1 activities > phospholipase A1 (PC-PLA1)
Species: Oryza sativa Kitaake
Database: MapMan bin assignment (PLAZA 5.0)
Identifier: 5.7.2.1.1
Parent bin: Lipid metabolism > lipid degradation > phospholipase activities > phospholipase A1 activities

Genes assigned to this bin (17):
- OsKitaake01g262600
- OsKitaake01g262700
- OsKitaake01g263100
- OsKitaake01g263500
- OsKitaake01g298900
- OsKitaake01g436400
- OsKitaake01g436500
- OsKitaake02g258200
- OsKitaake02g270500
- OsKitaake05g148100
- OsKitaake05g272000
- OsKitaake05g272100
- OsKitaake08g028800
- OsKitaake10g192500
- OsKitaake11g030000
- OsKitaake11g108400
- OsKitaake11g108500
